Organism: Paenarthrobacter aurescens TC1 ATCC BAA-1386, genome GCF_000014925.1 (Actinomycetota); 2 of 2 orthologous groups of one pathway present.

- AdhE, Succinate-semialdehyde dehydrogenase (COG1012; EC 1.2.1.16): AAUR_RS02495 (WP_011773255.1, 499 aa), AAUR_RS02565 (WP_043805738.1, 503 aa), AAUR_RS02890 (WP_011773335.1, 498 aa), AAUR_RS03235 (WP_011773403.1, 505 aa), AAUR_RS03250 (WP_011773406.1, 499 aa), AAUR_RS03340 (WP_011773422.1, 1157 aa), AAUR_RS03720 (WP_011773495.1, 468 aa), AAUR_RS04045 (WP_011773556.1, 492 aa), AAUR_RS04295 (WP_011773602.1, 497 aa), AAUR_RS05375 (WP_043805853.1, 491 aa), AAUR_RS06635 (WP_011774060.1, 493 aa), AAUR_RS06885 (WP_011774105.1, 507 aa), AAUR_RS09600 (WP_011774614.1, 495 aa), AAUR_RS09680 (WP_043806044.1, 501 aa), AAUR_RS09870 (WP_011774669.1, 503 aa), AAUR_RS15270 (WP_011775700.1, 507 aa), AAUR_RS15300 (WP_043471414.1, 476 aa), AAUR_RS16170 (WP_043806285.1, 699 aa), AAUR_RS16520 (WP_011775939.1, 483 aa), AAUR_RS18095 (WP_011776240.1, 470 aa), AAUR_RS19520 (WP_011776515.1, 503 aa), AAUR_RS19990 (WP_014923205.1, 505 aa), AAUR_RS21280 (WP_238324732.1, 510 aa), AAUR_RS21290 (WP_043806889.1, 453 aa), AAUR_RS22845 (WP_011777161.1, 513 aa), AAUR_RS22865 (WP_011777164.1, 506 aa), AAUR_RS22870 (WP_011777165.1, 469 aa), AAUR_RS22905 (WP_011777171.1, 469 aa), AAUR_RS23380 (WP_011777251.1, 507 aa), AAUR_RS23475 (WP_011777269.1, 455 aa), AAUR_RS23495 (WP_011777273.1, 498 aa)
- PutA, Proline dehydrogenase (COG0506; EC 1.5.5.2): AAUR_RS03340 (WP_011773422.1, 1157 aa)

Pathway or system: Proline degradation.
